Coenzyme F0 biosynthesis in Micromonospora acroterricola

Class: Cofactor biosynthesis. Proteins placed by automatic annotation (unreviewed entries).

Member: 5-amino-6-(D-ribitylamino)uracil--L-tyrosine 4-hydroxyphenyl transferase (EC 2.5.1.147); 7,8-didemethyl-8-hydroxy-5-deazariboflavin synthase (EC 4.3.1.32). Genes: fbiC (DKT68_01175, A0A317DEW3)
  5-amino-6-(D-ribitylamino)uracil + L-tyrosine + S-adenosyl-L-methionine = 5-amino-5-(4-hydroxybenzyl)-6-(D-ribitylimino)-5,6-dihydrouracil + 2-iminoacetate + 5'-deoxyadenosine + L-methionine + H(+) [RHEA:55200]
  5-amino-5-(4-hydroxybenzyl)-6-(D-ribitylimino)-5,6-dihydrouracil + S-adenosyl-L-methionine = 7,8-didemethyl-8-hydroxy-5-deazariboflavin + 5'-deoxyadenosine + L-methionine + NH4(+) + H(+) [RHEA:55204]
